AGORA2 Lachnospiraceae nov ERR1203972: Alanine and aspartate metabolism
Organism: Lachnospiraceae nov ERR1203972
6 reactions and 7 genes.
Reactions are grouped by the subsystem they have in other AGORA2 strains.

- L-alanine ⇌ D-alanine in the cytoplasm. Alanine Racemase (EC 5.1.1.1), encoded by ERR1203972.contigs.RAST.CDS.496.
- 2 D-alanine + ATP → ADP + D-Alanyl-D-alanine + proton + hydrogenphosphate in the cytoplasm. D-alanine--D-alanine ligase (EC 6.3.2.4), no gene assigned.
- L-aspartate + ATP + L-citrulline → AMP + N(omega)-(L-Arginino)succinate + proton + Diphosphate in the cytoplasm. Argininosuccinate Synthase (EC 6.3.4.5), encoded by ERR1203972.contigs.RAST.CDS.1031.
- N(omega)-(L-Arginino)succinate ⇌ L-arginine + Fumarate in the cytoplasm. Argininosuccinate Lyase (EC 4.3.2.1), encoded by ERR1203972.contigs.RAST.CDS.1859.
- L-aspartate + ATP + L-glutamine + Water → AMP + L-asparagine + L-glutamate + proton + Diphosphate in the cytoplasm. Asparagine Synthase (Glutamine-Hydrolysing) (EC 6.3.5.4), encoded by ERR1203972.contigs.RAST.CDS.1671 or ERR1203972.contigs.RAST.CDS.1765.
- 2-Oxoglutarate + L-aspartate ⇌ L-glutamate + Oxaloacetate in the cytoplasm. Aspartate Transaminase (EC 2.6.1.1), encoded by ERR1203972.contigs.RAST.CDS.164 or ERR1203972.contigs.RAST.CDS.429.